Ubiquinone biosynthesis in Stegodyphus mimosarum

Class: Cofactor biosynthesis. Proteins placed by automatic annotation (unreviewed entries).

Other members. Genes: X975_05265 (A0A087UVB4), X975_05266 (A0A087UVB5)
